AGORA2 Veillonella dispar ATCC 17748: Pentose phosphate pathway
Organism: Veillonella dispar ATCC 17748
15 reactions and 14 genes.

1. Deoxyribokinase, EC 2.7.1.15
   ATP + 2-deoxy-D-ribose => 2-deoxy-D-ribose 5-phosphate(2-) + ADP + H+  (cytosol)
   Genes: g.2193.peg.1 or g.2193.peg.48

2. 2-Deoxy-D-ribose-5-phosphate acetaldehyde-lyase, EC 4.1.2.4
   2-deoxy-D-ribose 5-phosphate(2-) <=> Acetaldehyde + Glyceraldehyde 3-phosphate  (cytosol)
   Genes: g.2193.peg.187

3. Transaldolase, EC 2.2.1.2
   Glyceraldehyde 3-phosphate + Sedoheptulose 7-phosphate <=> D-Erythrose 4-phosphate + D-Fructose 6-phosphate  (cytosol)
   Genes: 546273.3.1411_41.peg

4. Sedoheptulose 1,7-bisphosphate D-glyceraldehyde-3-phosphate-lyase, EC 4.1.2.13
   Sedoheptulose 1,7-bisphosphate <=> Dihydroxyacetone phosphate + D-Erythrose 4-phosphate  (cytosol)
   Genes: g.2193.peg.359

5. Transketolase, EC 2.2.1.1
   D-Erythrose 4-phosphate + D-xylulose 5-phosphate(2-) <=> D-Fructose 6-phosphate + Glyceraldehyde 3-phosphate  (cytosol)
   Genes: 546273.3.296_43.peg or 546273.3.297_44.peg

6. Transketolase, EC 2.2.1.1
   alpha-D-Ribose 5-phosphate + D-xylulose 5-phosphate(2-) <=> Glyceraldehyde 3-phosphate + Sedoheptulose 7-phosphate  (cytosol)
   Genes: 546273.3.296_43.peg or 546273.3.297_44.peg

7. ATPSedoheptulose 7-phosphate 1-phosphotransferase, EC 2.7.1.11
   ATP + Sedoheptulose 7-phosphate => ADP + H+ + Sedoheptulose 1,7-bisphosphate  (cytosol)
   Genes: g.2193.peg.859

8. 2-Deoxy-D-Ribose 1-Phosphate 1, 5-Phosphomutase Ec:5.4.2.7
   2-Deoxy-D-ribose 1-phosphate <=> 2-deoxy-D-ribose 5-phosphate(2-)  (cytosol)
   Genes: g.2193.peg.1157

9. 6-Phosphogluconolactonase, EC 3.1.1.31
   6-phospho-D-glucono-1,5-lactone + H2O => 6-Phospho-D-gluconate + H+  (cytosol)
   Genes: 546273.3.959_31.peg

10. Phosphopentomutase, EC 5.4.2.-, 5.4.2.2, 5.4.2.7
   alpha-D-Ribose 1-phosphate <=> alpha-D-Ribose 5-phosphate  (cytosol)
   Genes: g.2193.peg.1157

11. Phosphoribosylpyrophosphate Synthetase, EC 2.7.6.1
   ATP + alpha-D-Ribose 5-phosphate <=> AMP + H+ + 5-Phospho-alpha-D-ribose 1-diphosphate  (cytosol)
   Genes: g.2193.peg.1625

12. Ribose-5-Phosphate Isomerase, EC 5.3.1.6
   alpha-D-Ribose 5-phosphate <=> D-ribulose 5-phosphate(2-)  (cytosol)
   Genes: 546273.3.1343_40.peg

13. Ribulose 5-Phosphate 3-Epimerase, EC 5.1.3.1
   D-ribulose 5-phosphate(2-) <=> D-xylulose 5-phosphate(2-)  (cytosol)
   Genes: g.2193.peg.1429

14. Ribokinase, EC 2.7.1.15
   ATP + D-ribose => ADP + H+ + alpha-D-Ribose 5-phosphate  (cytosol)
   Genes: g.2193.peg.48 or g.2193.peg.1

15. D-Ribulokinase, EC 2.7.1.47
   ATP + D-ribulose => ADP + H+ + D-ribulose 5-phosphate(2-)  (cytosol)
   Genes: g.2193.peg.95

Genes: g.2193.peg.1, g.2193.peg.48, g.2193.peg.187, g.2193.peg.359, g.2193.peg.859, 546273.3.959_31.peg, g.2193.peg.1157, g.2193.peg.1625, g.2193.peg.95, g.2193.peg.1429, 546273.3.1343_40.peg, 546273.3.1411_41.peg, 546273.3.296_43.peg, 546273.3.297_44.peg